A KEGG organism pathway
Organism: Cutibacterium equinum (Prokaryotes > Bacteria > Actinomycetota > Cutibacterium)
Projected from a reference pathway through KEGG orthologs, so not all of it need apply to this organism.

[Reaction sequence 1 (genes listed for only part of it)]
1. L-Aspartate => 4-Phospho-L-aspartate. ATP + L-Aspartate <=> ADP + 4-Phospho-L-aspartate (R00480, EC 2.7.2.4). Catalysed by aspartate kinase: O6R08_10085.
2. 4-Phospho-L-aspartate => L-Aspartate 4-semialdehyde. L-Aspartate 4-semialdehyde + Orthophosphate + NADP+ <=> 4-Phospho-L-aspartate + NADPH + H+ (R02291, EC 1.2.1.11). Catalysed by aspartate-semialdehyde dehydrogenase: O6R08_01415.
3. L-Aspartate 4-semialdehyde => (2S,4S)-4-Hydroxy-2,3,4,5-tetrahydrodipicolinate. L-Aspartate 4-semialdehyde + Pyruvate <=> (2S,4S)-4-Hydroxy-2,3,4,5-tetrahydrodipicolinate + H2O (R10147, EC 4.3.3.7). Catalysed by 4-hydroxy-tetrahydrodipicolinate synthase: dapA (O6R08_02950), O6R08_09150.
4. (2S,4S)-4-Hydroxy-2,3,4,5-tetrahydrodipicolinate => 2,3,4,5-Tetrahydrodipicolinate. 2,3,4,5-Tetrahydrodipicolinate + NAD+ + H2O <=> (2S,4S)-4-Hydroxy-2,3,4,5-tetrahydrodipicolinate + NADH + H+ (R04198, EC 1.17.1.8). Catalysed by 4-hydroxy-tetrahydrodipicolinate reductase: dapB (O6R08_06735). Alternatively: 2,3,4,5-Tetrahydrodipicolinate + NADP+ + H2O <=> (2S,4S)-4-Hydroxy-2,3,4,5-tetrahydrodipicolinate + NADPH + H+ (R04199, EC 1.17.1.8). Catalysed by 4-hydroxy-tetrahydrodipicolinate reductase: dapB.
5. 2,3,4,5-Tetrahydrodipicolinate => N-Succinyl-2-L-amino-6-oxoheptanedioate. Succinyl-CoA + 2,3,4,5-Tetrahydrodipicolinate + H2O <=> CoA + N-Succinyl-2-L-amino-6-oxoheptanedioate (R04365, EC 2.3.1.117). Catalysed by 2,3,4,5-tetrahydropyridine-2,6-dicarboxylate N-succinyltransferase: dapD (O6R08_02905).
6. N-Succinyl-2-L-amino-6-oxoheptanedioate <=> N-Succinyl-LL-2,6-diaminoheptanedioate. Reaction R04475. No gene is listed for this step.
7. N-Succinyl-LL-2,6-diaminoheptanedioate => LL-2,6-Diaminoheptanedioate. N-Succinyl-LL-2,6-diaminoheptanedioate + H2O <=> Succinate + LL-2,6-Diaminoheptanedioate (R02734, EC 3.5.1.18). Catalysed by succinyl-diaminopimelate desuccinylase: dapE (O6R08_02920).
8. LL-2,6-Diaminoheptanedioate <=> meso-2,6-Diaminoheptanedioate (R02735, EC 5.1.1.7). Catalysed by diaminopimelate epimerase: dapF (O6R08_04575).
9. meso-2,6-Diaminoheptanedioate => L-Lysine. meso-2,6-Diaminoheptanedioate <=> L-Lysine + CO2 (R00451, EC 4.1.1.20). Catalysed by diaminopimelate decarboxylase: lysA (O6R08_05695).

[Further reactions]
2-Oxoadipate <=> L-2-Aminoadipate. L-2-Aminoadipate + 2-Oxoglutarate <=> 2-Oxoadipate + L-Glutamate (R01939, EC 2.6.1.39). Catalysed by 2-aminoadipate transaminase: O6R08_11140.
meso-2,6-Diaminoheptanedioate => UDP-N-acetylmuramoyl-L-alanyl-gamma-D-glutamyl-meso-2,6-diaminopimelate. ATP + UDP-N-acetylmuramoyl-L-alanyl-D-glutamate + meso-2,6-Diaminoheptanedioate <=> ADP + Orthophosphate + UDP-N-acetylmuramoyl-L-alanyl-gamma-D-glutamyl-meso-2,6-diaminopimelate (R02788, EC 6.3.2.13). Catalysed by UDP-N-acetylmuramoyl-L-alanyl-D-glutamate--2,6-diaminopimelate ligase: O6R08_03470.
UDP-N-acetylmuramoyl-L-alanyl-gamma-D-glutamyl-meso-2,6-diaminopimelate => UDP-N-acetylmuramoyl-L-alanyl-D-glutamyl-6-carboxy-L-lysyl-D-alanyl-D-alanine. ATP + UDP-N-acetylmuramoyl-L-alanyl-gamma-D-glutamyl-meso-2,6-diaminopimelate + D-Alanyl-D-alanine <=> ADP + Orthophosphate + UDP-N-acetylmuramoyl-L-alanyl-D-glutamyl-6-carboxy-L-lysyl-D-alanyl-D-alanine (R04617, EC 6.3.2.10). Catalysed by UDP-N-acetylmuramoyl-tripeptide--D-alanyl-D-alanine ligase: O6R08_03475.
L-Homoserine <=> L-Aspartate 4-semialdehyde. L-Homoserine + NAD+ <=> L-Aspartate 4-semialdehyde + NADH + H+ (R01773, EC 1.1.1.3). Catalysed by homoserine dehydrogenase: O6R08_05690.
L-Homoserine <=> L-Aspartate 4-semialdehyde. L-Homoserine + NADP+ <=> L-Aspartate 4-semialdehyde + NADPH + H+ (R01775, EC 1.1.1.3). Catalysed by homoserine dehydrogenase: O6R08_05690.

This pathway is Lysine biosynthesis - Cutibacterium equinum.
KEGG pathway cequ00300
Class: Metabolism > Amino acid metabolism
